Nitrogen metabolism - Alkalitalea saponilacus
KEGG pathway asx00910
Organism: Alkalitalea saponilacus (Prokaryotes > Bacteria > Bacteroidota > Alkalitalea)
The steps and any description are KEGG's general ones. This genome's genes are matched to them by orthology.
Only part of this genome's gene assignments is listed here.
Class: Metabolism > Energy metabolism

The biological process of the nitrogen cycle is a complex interplay among different microorganisms catalyzing different reactions, where nitrogen is found in various oxidation states ranging from +5 in nitrate to -3 in ammonia. The core nitrogen cycle involves four reduction pathways and two oxidation pathways. Nitrogen fixation is the process of reducing atmospheric molecular nitrogen to ammonia, a biologically useful reduced form incorporated into amino acids and other vital compounds. The ability of fixing atmospheric nitrogen by the nitrogenase enzyme complex is present in restricted prokaryotes (diazotrophs). The other reduction pathways are assimilatory nitrate reduction and dissimilatory nitrate reduction both for conversion to ammonia, and denitrification. Denitrification is a respiration in which nitrate or nitrite is reduced as a terminal electron acceptor under low oxygen or anoxic conditions, producing gaseous nitrogen compounds (N2, NO and N2O) to the atmosphere. The two oxidation pathways are nitrification and anaerobic ammonium oxidation (anammox). Nitrification is the oxidation of ammonia (NH3) with oxygen into nitrite followed by the oxidation of nitrite into nitrate. The first step is performed by ammonia-oxidizing microorganisms (e.g., Nitrosomonas and Nitrosococcus) and the second step by nitrite-oxidizing microorganisms (e.g., Nitrobacter). Anammox is a biochemical process of oxidizing ammonium (NH4+) into dinitrogen gas (N2) using nitrite as an electron acceptor. It occurs in the anammoxosome, a membrane bound compartment inside the cytoplasm, of anammox bacteria (e.g., Planctomycetes).

Reactions:
- Nitrogen => Ammonia. 16 ATP + Nitrogen + 8 Reduced ferredoxin + 8 H+ + 16 H2O <=> 16 Orthophosphate + 16 ADP + 8 Oxidized ferredoxin + 2 Ammonia + Hydrogen (R05185, EC 1.18.6.1). Catalysed by nitrogenase molybdenum-iron protein alpha chain: nifD (CDL62_03320); nitrogenase iron protein NifH: nifH (CDL62_03305); nitrogenase molybdenum-iron protein beta chain: CDL62_03325.
- Nitrite => Ammonia. Ammonia + 2 H2O + 6 Ferricytochrome c <=> Nitrite + 6 Ferrocytochrome c + 6 H+ (R05712, EC 1.7.2.2). Catalysed by nitrite reductase (cytochrome c-552): CDL62_17895; cytochrome c nitrite reductase small subunit: nrfH (CDL62_17890).
- Ammonia => L-Glutamine. ATP + L-Glutamate + Ammonia <=> ADP + Orthophosphate + L-Glutamine (R00253, EC 6.3.1.2). Catalysed by glutamine synthetase: CDL62_11360.
- L-Glutamate <=> Ammonia. L-Glutamate + NADP+ + H2O <=> 2-Oxoglutarate + Ammonia + NADPH + H+ (R00248, EC 1.4.1.13, 1.4.1.4). Catalysed by glutamate dehydrogenase (NADP+): CDL62_10610, CDL62_14145; glutamate synthase (NADPH) large chain: CDL62_11350; glutamate synthase (NADPH) small chain: gltA (CDL62_00050), CDL62_11355.
- L-Glutamine => L-Glutamate. 2 L-Glutamate + NADP+ <=> L-Glutamine + 2-Oxoglutarate + NADPH + H+ (R00114, EC 1.4.1.13). Catalysed by glutamate synthase (NADPH) large chain: CDL62_11350; glutamate synthase (NADPH) small chain: gltA, CDL62_11355.
- Hydroxylamine => Ammonia. Ammonia + NAD+ + H2O <=> Hydroxylamine + NADH + H+ (R00143, EC 1.7.99.1). Catalysed by hydroxylamine reductase: CDL62_17630.

Modules complete in this genome:
- Nitrogen fixation, nitrogen => ammonia (M00175)
